EMBL GEMs Aliagarivorans marinus DSM 23064: genome-scale metabolic model of Aliagarivorans marinus DSM 23064
Built automatically with CarveMe from the RefSeq genome (Machado et al. 2018, PMID 30192979).

The model has 2066 reactions, 1398 metabolites and 1059 genes. Metabolites by compartment: cytosol 857, periplasm 289, extracellular space 252.
The model file names no subsystems; reactions are grouped by the subsystem or pathway that their identifiers have in BiGG, VMH, KEGG or MetaCyc, so a group may be only a fragment of its pathway.

Subsystems (reactions, genes):
- Exchange and demand reactions: 250, 0
- Transport, Inner Membrane: 189, 136
- Transport, Outer Membrane Porin: 185, 10
- Cofactor and Prosthetic Group Biosynthesis: 163, 160
- Glycerophospholipid metabolism: 132, 24
- Nucleotide Salvage Pathway: 115, 79
- Alternate Carbon Metabolism: 114, 108
- Cell Envelope Biosynthesis: 108, 38
- Transport: 90, 117
- Membrane Lipid Metabolism: 55, 25
- Inorganic Ion Transport and Metabolism: 45, 28
- Transport, extracellular: 39, 32
- Transport, Outer Membrane: 36, 18
- Lipopolysaccharide Biosynthesis / Recycling: 35, 27
- Murein Recycling: 29, 28
- Oxidative Phosphorylation: 28, 37
- Arginine and proline metabolism: 27, 29
- Purine and Pyrimidine Biosynthesis: 25, 28
- Glycolysis / Gluconeogenesis: 23, 34
- Reactions with no subsystem: 21, 22
- Tyrosine, Tryptophan, and Phenylalanine Metabolism: 19, 22
- Valine, leucine, and isoleucine metabolism: 16, 19
- Methionine Metabolism: 16, 15
- PHAs Metabolism: 14, 1
- Cysteine Metabolism: 13, 26
- Threonine and Lysine Metabolism: 13, 16
- Pentose phosphate pathway: 13, 17
- Citric Acid Cycle: 12, 18
- Carbohydrates and related molecules: 11, 6
- Folate Metabolism: 11, 16
- Histidine metabolism: 11, 11
- Murein Biosynthesis: 11, 7
- Nitrogen metabolism: 10, 16
- Pyruvate metabolism: 10, 15
- Glycine and Serine Metabolism: 10, 18
- Alanine and Aspartate Metabolism: 8, 12
- Anaplerotic Reactions: 7, 8
- Lysine metabolism: 6, 4
- Fatty Acid Metabolism: 6, 5
- Xylan Metabolism: 6, 2
- Nucleotides and nucleic acids: 5, 1
- 4 hydroxyphenylacetate catabolism: 5, 4
- Methylglyoxal Metabolism: 5, 8
- Glutamate metabolism: 5, 9
- Vitamins and Cofactor Biosynthesis: 4, 2
- NAD Metabolism: 4, 3
- Aromatic Acid Breakdown: 3, 6
- Tyrosine metabolism: 3, 4
- Amino acids and related molecules: 3, 3
- Glycerolipid metabolism: 3, 6
- Sulfur metabolism: 3, 3
- Starch and sucrose metabolism: 3, 2
- Nucleotides: 3, 3
- Fatty acid activation: 3, 2
- Phosphate and sulfur: 3, 1
- Central Metabolism: 3, 5
- Glyoxylate and dicarboxylate metabolism: 3, 3
- Glycine, serine, alanine, and threonine metabolism: 3, 3
- Mannan Metabolism: 3, 1
- Fatty Acid Degradation: 2, 2
- Amino Acid Metabolism: 2, 3
- Respiratory chain: 2, 1
- Alternate Carbon and Nitrogen source, Amines and Polyamines Metabolism: 2, 2
- Riboflavin metabolism: 2, 2
- Fructose and mannose metabolism: 2, 3
- Membrane bioenergetics: 2, 1
- Galactose metabolism: 2, 2
- Glucan Metabolism: 2, 2
- Laminarine Metabolism: 2, 2
- TCA cycle: 2, 2
- Biomass and maintenance functions: 2, 3
- Gluconeogenesis: 2, 0
- Respiration: 2, 2
- Aromatic Compound degradation: 2, 1
- Benzoate degradation: 1, 1
- Urea cycle and metabolism of amino groups: 1, 1
- Propanoate metabolism: 1, 1
- Pyruvate Met: 1, 1
- Redox Metabolism: 1, 1
- Ubiquinone Biosynthesis: 1, 1
- Urea cycle/amino group metabolism: 1, 1
- Glycine, serine and threonine metabolism: 1, 3
- ROS Detoxification: 1, 1
- Cellulose Metabolism: 1, 1
- Other Amino Acid Metabolism: 1, 2
- Energy Metabolism: 1, 0
- Iron uptake and metabolism: 1, 3
- Glyoxylate Metabolism: 1, 2
- Butanoate metabolism: 1, 1
- Citrate cycle (TCA cycle): 1, 1
- Channel-type facilitator: 1, 4
- Nucleotide Metabolism: 1, 1
- Polyprenyl Metabolism: 1, 1
- Inositol phosphate metabolism: 1, 0
- Other: 1, 0
- Nitrite metabolism: 1, 1
- Putative Transporters: 1, 0
- Starch metabolism: 1, 1
- Vitamin B6 metabolism: 1, 2
- Pyridoxine Metabolism: 1, 1
- Alternate Carbon source: 1, 0
- Secondary transporters: 1, 1
- Oxidoreduction of electron transfer metabolites: 1, 1
- SUCC transport: 1, 1
- FUM transport: 1, 2
- Cofactor and Prosthetic Group Metabolism: 1, 3
- ATP-driven transport: 1, 5
- Thiamine metabolism: 1, 1
- Tryptophan metabolism: 1, 4
- UREA CYCLE: 1, 7
- Transport, ABC system: 1, 5

Biomass reaction Biomass reaction: 0.000215957 10-Formyltetrahydrofolate + 0.497466 L-Alanine + 0.000215957 S-Adenosyl-L-methionine + 0.286451 L-Arginine + 0.233442 L-Asparagine + 0.233442 L-Aspartate + 52.4155 ATP + 0.00504062 Calcium + 0.00504062 Chloride + 0.000557809 Coenzyme A + 9.68419e-05 Co2+ + 0.129292 CTP + 0.000686609 Cu2+ + 0.0886878 L-Cysteine + 0.0253397 DATP + 0.0261638 DCTP + 0.0261638 DGTP + 0.0253397 DTTP + 0.000215957 Flavin adenine dinucleotide oxidized + 0.00650293 Fe2+ + 0.00756142 Fe3+ + 0.254849 L-Glutamine + 0.254849 L-Glutamate + 0.59329 Glycine + 0.208303 GTP + 47.0666 H2O + 0.0917461 L-Histidine + 0.281354 L-Isoleucine + 0.189029 Potassium + 0.436303 L-Leucine + 0.332324 L-Lysine + 0.148832 L-Methionine + 0.00840103 Magnesium + 0.000215957 5,10-Methylenetetrahydrofolate + 0.000669178 Mn2+ + 9.68419e-05 Menaquinol 8 + 0.00177318 Nicotinamide adenine dinucleotide + 0.000432883 Nicotinamide adenine dinucleotide phosphate + 0.179414 L-Phenylalanine + 0.214074 L-Proline + 0.000215957 Pyridoxal 5'-phosphate + 0.000215957 Riboflavin + 0.208977 L-Serine + 0.004201 Sulfate + 0.000215957 5,6,7,8-Tetrahydrofolate + 0.000215957 Thiamine diphosphate + 0.245675 L-Threonine + 0.0550478 L-Tryptophan + 0.133541 L-Tyrosine + 0.0968419 Undecaprenyl-diphospho-N-acetylmuramoyl-(N-acetylglucosamine)-L-ala-D-glu-meso-2,6-diaminopimeloyl-D-ala-D-ala + 0.139553 UTP + 0.409798 L-Valine + 0.000330231 Zinc => 52.2462 ADP + 52.2462 H+ + 52.242 Phosphate + 0.749462 Diphosphate